A KEGG organism pathway
Organism: Klebsiella planticola (Prokaryotes > Bacteria > Enterobacteria > Klebsiella)
The steps and any description are KEGG's general ones. This genome's genes are matched to them by orthology.

Genes:
- B1209_14210: FAD-binding oxidoreductase [K00803; EC 2.5.1.26]
- B1209_16545: isocitrate dehydrogenase (NADP(+)) [K00031; EC 1.1.1.42]
- B1209_15830: catalase HPII [K03781; EC 1.11.1.6]
- B1209_11625: superoxide dismutase [Fe] [K04564; EC 1.15.1.1]
- B1209_26435: superoxide dismutase [K04564; EC 1.15.1.1]

Name of this pathway: Peroxisome - Klebsiella planticola
KEGG pathway rpln04146
Class: Cellular Processes > Transport and catabolism
